MapMan bin: Protein biosynthesis > ribosome biogenesis > small ribosomal subunit (SSU) > SSU processome > pre-40S ribosomal subunit nuclear export > export factor (Dim2)
Species: Chenopodium quinoa
Database: MapMan bin assignment (PLAZA 5.0)
Identifier: 17.1.3.2.2.2
Parent bin: Protein biosynthesis > ribosome biogenesis > small ribosomal subunit (SSU) > SSU processome > pre-40S ribosomal subunit nuclear export

Genes assigned to this bin (7):
- AUR62043266
- AUR62033193
- AUR62040577
- AUR62026671
- AUR62017905
- AUR62035669
- AUR62017904
